# A6K4S2
Organism: Rattus norvegicus (translated from human by orthology)
Evidence: text mining, prediction, high-throughput screens or automatic expansion of pathway diagrams; not curated as such by hand
Identifier: A6K4S2

Text-mined or predicted regulation:
1. Transcription factors without a cited paper, each regulates transcription of A6K4S2: E2f4 [ARACNe-GTEx, PAZAR, DoRothEA confidence D]; Ets1, Foxa1, Hnf4a, Mitf, Tfap2c [PAZAR, DoRothEA confidence D]; Nrf1 [ENCODE-proximal]